Organism: Crinalium epipsammum PCC 9333. Proteins placed by automatic annotation (unreviewed entries).

Sub-pathway: agmatine from L-arginine
Step 1 of 1: arginine decarboxylase (EC 4.1.1.19). Genes: speA (Cri9333_2849, K9W0F3)
  L-arginine + H(+) = agmatine + CO2 [RHEA:17641]

Pathway: agmatine biosynthesis (amine and polyamine biosynthesis) in Crinalium epipsammum PCC 9333.
